Organism: Methanospirillum lacunae. Proteins placed by automatic annotation (unreviewed entries).

Sub-pathway: 5,10-methenyl-5,6,7,8-tetrahydromethanopterin from CO(2)
Step 1 of 3: formylmethanofuran dehydrogenase (EC 1.2.7.12). Genes: DK846_17225 (A0A2V2MNH3), DK846_10880 (A0A2V2MTK7)
  N-formylmethanofuran + 2 oxidized [2Fe-2S]-[ferredoxin] + H2O = methanofuran + 2 reduced [2Fe-2S]-[ferredoxin] + CO2 + H(+) [RHEA:19841]
Step 2 of 3: formylmethanofuran--tetrahydromethanopterin N-formyltransferase (EC 2.3.1.101). Genes: fhcD (DK846_11230, A0A2V2MYQ0)
  N-formylmethanofuran + 5,6,7,8-tetrahydromethanopterin + H(+) = N(5)-formyl-5,6,7,8-tetrahydromethanopterin + methanofuran [RHEA:18061]
Step 3 of 3: methenyltetrahydromethanopterin cyclohydrolase (EC 3.5.4.27). Genes: mch (DK846_05775, A0A2V2N9K1)
  5,10-methenyl-5,6,7,8-tetrahydromethanopterin + H2O = N(5)-formyl-5,6,7,8-tetrahydromethanopterin + H(+) [RHEA:19053]

Sub-pathway: 5,10-methylene-5,6,7,8-tetrahydromethanopterin from 5,10-methenyl-5,6,7,8-tetrahydromethanopterin (coenzyme F420 route)
Step 1 of 1: methylenetetrahydromethanopterin dehydrogenase (EC 1.5.98.1). Genes: mtd (DK846_13715, A0A2V2MXR2)
  5,10-methylenetetrahydromethanopterin + oxidized coenzyme F420-(gamma-L-Glu)(n) + 2 H(+) = 5,10-methenyl-5,6,7,8-tetrahydromethanopterin + reduced coenzyme F420-(gamma-L-Glu)(n) [RHEA:16721]

Sub-pathway: methyl-coenzyme M from 5,10-methylene-5,6,7,8-tetrahydromethanopterin
Step 1 of 2: 5,10-methylenetetrahydromethanopterin reductase (EC 1.5.98.2). Genes: mer (DK846_13725, A0A2V2MSL6)
  5-methyl-5,6,7,8-tetrahydromethanopterin + oxidized coenzyme F420-(gamma-L-Glu)(n) + H(+) = 5,10-methylenetetrahydromethanopterin + reduced coenzyme F420-(gamma-L-Glu)(n) [RHEA:21144]
Step 2 of 2: tetrahydromethanopterin S-methyltransferase (EC 7.2.1.4). Genes: mtrD (DK846_13005, A0A2V2MRP4), mtrG (DK846_13030, A0A2V2MU24), mtrC (DK846_13010, A0A2V2MX99), mtrB (DK846_13015, A0A2V2MZU0), mtrA (DK846_13020, A0A2V2N3V7), mtrE (DK846_13000, A0A2V2N6J2)
  5-methyl-5,6,7,8-tetrahydromethanopterin + coenzyme M + 2 Na(+)(in) = 5,6,7,8-tetrahydromethanopterin + methyl-coenzyme M + 2 Na(+)(out) [RHEA:53492]

Pathway: methanogenesis from CO(2) (one-carbon metabolism) in Methanospirillum lacunae.
